Organism: Sporanaerobacter acetigenes DSM 13106. Proteins placed by automatic annotation (unreviewed entries).

Sub-pathway: chorismate from D-erythrose 4-phosphate and phosphoenolpyruvate
Step 2 of 7: 3-dehydroquinate synthase (EC 4.2.3.4). Genes: aroB (SAMN02745180_00673, A0A1M5UK70)
  7-phospho-2-dehydro-3-deoxy-D-arabino-heptonate = 3-dehydroquinate + phosphate [RHEA:21968]
Step 3 of 7: 3-dehydroquinate dehydratase (EC 4.2.1.10). Genes: aroQ (SAMN02745180_00439, A0A1M5TV94)
  3-dehydroquinate = 3-dehydroshikimate + H2O [RHEA:21096]
Step 4 of 7: shikimate dehydrogenase (NADP(+)) (EC 1.1.1.25); quinate/shikimate dehydrogenase [NAD(P)(+)] (EC 1.1.1.282); quinate/shikimate dehydrogenase (NAD(+)) (EC 1.1.1.24). Genes: aroE (SAMN02745180_00459, A0A1M5TXF0)
  shikimate + NADP(+) = 3-dehydroshikimate + NADPH + H(+) [RHEA:17737]
  L-quinate + NAD(+) = 3-dehydroquinate + NADH + H(+) [RHEA:22364]
  shikimate + NAD(+) = 3-dehydroshikimate + NADH + H(+) [RHEA:17741]
Step 5 of 7: shikimate kinase (EC 2.7.1.71). Genes: aroK (SAMN02745180_00440, A0A1M5TVJ1)
  shikimate + ATP = 3-phosphoshikimate + ADP + H(+) [RHEA:13121]
Step 6 of 7: 3-phosphoshikimate 1-carboxyvinyltransferase (EC 2.5.1.19). Genes: aroA (SAMN02745180_00672, A0A1M5UK28)
  3-phosphoshikimate + phosphoenolpyruvate = 5-O-(1-carboxyvinyl)-3-phosphoshikimate + phosphate [RHEA:21256]
Step 7 of 7: chorismate synthase (EC 4.2.3.5). Genes: aroC (SAMN02745180_00674, A0A1M5UJQ0)
  5-O-(1-carboxyvinyl)-3-phosphoshikimate = chorismate + phosphate [RHEA:21020]

Pathway: chorismate biosynthesis (metabolic intermediate biosynthesis) in Sporanaerobacter acetigenes DSM 13106.
